Organism: Aromatoleum aromaticum EbN1, genome GCF_000025965.1 (Betaproteobacteria); 9 of 9 orthologous groups of one pathway present.

- LpxA, Acyl-[acyl carrier protein]--UDP-N-acetylglucosamine O-acyltransferase (COG1043; EC 2.3.1.129): EBN1_RS17025 (WP_011239211.1, 256 aa)
- LpxC, UDP-3-O-acyl-N-acetylglucosamine deacetylase (COG0774; EC 3.5.1.108): EBN1_RS04055 (WP_011236637.1, 306 aa)
- LpxD, UDP-3-O-[3-hydroxymyristoyl] glucosamine N-acyltransferase (COG1044; EC 2.3.1.191): EBN1_RS17015 (WP_011239209.1, 336 aa)
- LpxB, Lipid A disaccharide synthetase (COG0763; EC 2.4.1.182): EBN1_RS17030 (WP_011239212.1, 391 aa)
- LpxK, Tetraacyldisaccharide-1-P 4'-kinase (Lipid A 4'-kinase) (COG1663; EC 2.7.1.130): EBN1_RS14345 (WP_011238687.1, 336 aa)
- KdsA, 3-deoxy-D-manno-octulosonic acid (KDO) 8-phosphate synthase (COG2877; EC 2.5.1.55): EBN1_RS17485 (WP_011239303.1, 279 aa)
- KdsB, CMP-2-keto-3-deoxyoctulosonic acid synthetase (COG1212; EC 2.7.7.38): EBN1_RS14355 (WP_011238688.1, 258 aa)
- KdtA, 3-deoxy-D-manno-octulosonic-acid transferase (COG1519; EC 2.4.99.12;EC 2.4.99.13): EBN1_RS04595 (WP_011236743.1, 430 aa)
- LpxP, Palmitoleoyl-ACP: Kdo2-lipid-IV acyltransferase (COG1560; EC 2.3.1.242): EBN1_RS11100 (WP_011238048.1, 290 aa), EBN1_RS11105 (WP_011238049.1, 299 aa)

Pathway or system: Lipid A biosynthesis.
